RNA processing > messenger ribonucleoparticle (mRNP) export > TREX/THO mRNP trafficking complex > mRNA export adaptor activities > mRNA-binding adaptor (ALY/Tho4)
Cucumis sativus L., MapMan bin assignment (PLAZA 5.0)

Identifier: 16.10.1.2.1
Parent bin: RNA processing > messenger ribonucleoparticle (mRNP) export > TREX/THO mRNP trafficking complex > mRNA export adaptor activities

Genes assigned to this bin (3):
- CsaV3_1G033610
- CsaV3_3G020960
- CsaV3_6G017140
